Gene set: KEGG_PRE-MRNA-SPLICING_FACTOR_ISY1
Species: Populus trichocarpa
Database: PlantGSEA
Description: pre-mRNA-splicing factor ISY1

Genes (1):
Potri.017G060200
